Valine, leucine and isoleucine degradation - Klebsiella quasipneumoniae
KEGG pathway kqu00280
Organism: Klebsiella quasipneumoniae (Prokaryotes > Bacteria > Enterobacteria > Klebsiella)
Projected from a reference pathway through KEGG orthologs, so not all of it need apply to this organism.
Class: Metabolism > Amino acid metabolism

Reactions:
  L-Leucine <=> 4-Methyl-2-oxopentanoate. L-Leucine + 2-Oxoglutarate <=> 4-Methyl-2-oxopentanoate + L-Glutamate (R01090, EC 2.6.1.42). Catalysed by branched-chain amino acid aminotransferase: AVR78_05195.
  Enzyme N6-(dihydrolipoyl)lysine => Enzyme N6-(lipoyl)lysine. Enzyme N6-(dihydrolipoyl)lysine + NAD+ <=> Enzyme N6-(lipoyl)lysine + NADH + H+ (R07618, EC 1.8.1.4). Catalysed by dihydrolipoyl dehydrogenase: AVR78_08825, AVR78_09665.
  2-Methylbut-2-enoyl-CoA => (2S,3S)-3-Hydroxy-2-methylbutanoyl-CoA. (2S,3S)-3-Hydroxy-2-methylbutanoyl-CoA <=> 2-Methylbut-2-enoyl-CoA + H2O (R04204, EC 4.2.1.17). Catalysed by enoyl-CoA hydratase: AVR78_16420; 3-hydroxyacyl-CoA dehydrogenase / enoyl-CoA hydratase / 3-hydroxybutyryl-CoA epimerase: AVR78_22920; 3-hydroxyacyl-CoA dehydrogenase / enoyl-CoA hydratase / 3-hydroxybutyryl-CoA epimerase / enoyl-CoA isomerase: AVR78_05560.
  (2S,3S)-3-Hydroxy-2-methylbutanoyl-CoA <=> 2-Methylacetoacetyl-CoA. (2S,3S)-3-Hydroxy-2-methylbutanoyl-CoA + NAD+ <=> 2-Methylacetoacetyl-CoA + NADH + H+ (R04203, EC 1.1.1.35). Catalysed by 3-hydroxyacyl-CoA dehydrogenase / enoyl-CoA hydratase / 3-hydroxybutyryl-CoA epimerase: AVR78_22920; 3-hydroxyacyl-CoA dehydrogenase / enoyl-CoA hydratase / 3-hydroxybutyryl-CoA epimerase / enoyl-CoA isomerase: AVR78_05560.
  2-Methylacetoacetyl-CoA => Propanoyl-CoA + Acetyl-CoA. Propanoyl-CoA + Acetyl-CoA <=> CoA + 2-Methylacetoacetyl-CoA (R00927, EC 2.3.1.16). Catalysed by acetyl-CoA acyltransferase: fadA (AVR78_05555), fadI (AVR78_22925).
  Acetyl-CoA <=> Acetoacetyl-CoA. 2 Acetyl-CoA <=> CoA + Acetoacetyl-CoA (R00238, EC 2.3.1.16, 2.3.1.9). Catalysed by acetyl-CoA C-acetyltransferase: AVR78_19380, AVR78_16530, AVR78_00175; acetyl-CoA acyltransferase: fadA, fadI.
  2-Methylprop-2-enoyl-CoA => (S)-3-Hydroxyisobutyryl-CoA. 2-Methylprop-2-enoyl-CoA + H2O <=> (S)-3-Hydroxyisobutyryl-CoA (R04224, EC 4.2.1.17). Catalysed by enoyl-CoA hydratase: AVR78_16420; 3-hydroxyacyl-CoA dehydrogenase / enoyl-CoA hydratase / 3-hydroxybutyryl-CoA epimerase: AVR78_22920; 3-hydroxyacyl-CoA dehydrogenase / enoyl-CoA hydratase / 3-hydroxybutyryl-CoA epimerase / enoyl-CoA isomerase: AVR78_05560.
  (S)-3-Hydroxyisobutyrate <=> (S)-Methylmalonate semialdehyde. (S)-3-Hydroxyisobutyrate + NAD+ <=> (S)-Methylmalonate semialdehyde + NADH + H+ (R05066, EC 1.1.1.31). Catalysed by 3-hydroxyisobutyrate dehydrogenase: AVR78_17570.
  3-Methylcrotonyl-CoA <=> 3-Hydroxyisovaleryl-CoA. 3-Hydroxyisovaleryl-CoA <=> 3-Methylcrotonyl-CoA + H2O (R04137, EC 4.2.1.17). Catalysed by enoyl-CoA hydratase: AVR78_16420; 3-hydroxyacyl-CoA dehydrogenase / enoyl-CoA hydratase / 3-hydroxybutyryl-CoA epimerase: AVR78_22920; 3-hydroxyacyl-CoA dehydrogenase / enoyl-CoA hydratase / 3-hydroxybutyryl-CoA epimerase / enoyl-CoA isomerase: AVR78_05560.
  Acetoacetate <=> Acetoacetyl-CoA. Succinyl-CoA + Acetoacetate <=> Succinate + Acetoacetyl-CoA (R00410, EC 2.8.3.5). Catalysed by 3-oxoacid CoA-transferase subunit A: AVR78_19370; 3-oxoacid CoA-transferase subunit B: AVR78_19375.
  L-Valine <=> 3-Methyl-2-oxobutanoic acid. L-Valine + 2-Oxoglutarate <=> 3-Methyl-2-oxobutanoic acid + L-Glutamate (R01214, EC 2.6.1.42). Catalysed by branched-chain amino acid aminotransferase: AVR78_05195.
  2-Methyl-3-oxopropanoate => Propanoyl-CoA. 2-Methyl-3-oxopropanoate + CoA + NAD+ <=> Propanoyl-CoA + CO2 + NADH + H+ (R00922, EC 1.2.1.27). Catalysed by malonate-semialdehyde dehydrogenase (acetylating) / methylmalonate-semialdehyde dehydrogenase: AVR78_07245.
  L-Isoleucine <=> (S)-3-Methyl-2-oxopentanoic acid. L-Isoleucine + 2-Oxoglutarate <=> (S)-3-Methyl-2-oxopentanoic acid + L-Glutamate (R02199, EC 2.6.1.42). Catalysed by branched-chain amino acid aminotransferase: AVR78_05195.
  L-3-Aminoisobutanoate <=> (S)-Methylmalonate semialdehyde. L-3-Aminoisobutanoate + 2-Oxoglutarate <=> (S)-Methylmalonate semialdehyde + L-Glutamate (R04188, EC 2.6.1.22). Catalysed by 4-aminobutyrate aminotransferase / (S)-3-amino-2-methylpropionate transaminase / 5-aminovalerate transaminase: AVR78_09595.
